# Insect hormone biosynthesis - Pogonomyrmex barbatus (red harvester ant)
KEGG pathway pbar00981
Organism: Pogonomyrmex barbatus (red harvester ant) (Eukaryotes > Animals > Insects > Hymenoptera)
The steps and any description are KEGG's general ones. This genome's genes are matched to them by orthology.
Class: Metabolism > Metabolism of terpenoids and polyketides

[Juvenile hormone biosynthesis, insects, farnesyl-PP => juvenile hormone III (module M01047, complete in this genome)]
1) trans,trans-Farnesyl diphosphate => (2E,6E)-Farnesol. trans,trans-Farnesyl diphosphate + 2 H2O <=> (2E,6E)-Farnesol + 2 Orthophosphate (R08144, EC 3.1.3.-). Catalysed by farnesyl diphosphate phosphatase: 105426153.
2) (2E,6E)-Farnesol => 2-trans,6-trans-Farnesal. (2E,6E)-Farnesol + NADP+ <=> 2-trans,6-trans-Farnesal + NADPH + H+ (R03264, EC 1.1.1.216). Catalysed by NADP+-dependent farnesol dehydrogenase: 105433698.
3) 2-trans,6-trans-Farnesal => Farnesoic acid. 2-trans,6-trans-Farnesal + NAD+ + H2O <=> Farnesoic acid + NADH + H+ (R08146, EC 1.2.1.3). Catalysed by aldehyde dehydrogenase (NAD+): 105428442, Aldh (105429237).
4) Farnesoic acid => Methyl farnesoate. Farnesoic acid + S-Adenosyl-L-methionine <=> Methyl farnesoate + S-Adenosyl-L-homocysteine (R08147, EC 2.1.1.325). Catalysed by juvenile hormone-III synthase: 105422775, 105422776, 105422778, 105425356, 105429868, 105433151, jhamt (105434285).
5) Methyl farnesoate => Juvenile hormone III. Methyl farnesoate + [Reduced NADPH---hemoprotein reductase] + Oxygen <=> Juvenile hormone III + [Oxidized NADPH---hemoprotein reductase] + H2O (R08148, EC 1.14.14.127). Catalysed by methyl farnesoate epoxidase / farnesoate epoxidase: 105428423, 105432897.
6) From the product of step 3: Farnesoic acid => Juvenile hormone III acid. Farnesoic acid + [Reduced NADPH---hemoprotein reductase] + Oxygen <=> Juvenile hormone III acid + [Oxidized NADPH---hemoprotein reductase] + H2O (R10925, EC 1.14.14.128). Catalysed by methyl farnesoate epoxidase / farnesoate epoxidase: 105428423, 105432897.
7) Juvenile hormone III acid => Juvenile hormone III. Juvenile hormone III acid + S-Adenosyl-L-methionine <=> Juvenile hormone III + S-Adenosyl-L-homocysteine (R08151, EC 2.1.1.325). Catalysed by juvenile hormone-III synthase: 105422775, 105422776, 105422778, 105425356, 105429868, 105433151, jhamt.

[Molting hormone biosynthesis, insects, 2,22,25-trideoxyecdysone => ecdysone => 20-hydroxyecdysone (module M01013, complete in this genome)]
1) 2,22,25-Trideoxyecdysone <=> 2,22-Dideoxyecdysone (R08133, EC 1.14.-.-). Catalysed by ecdysteroid 25-hydroxylase: phtm (105423705).
2) 2,22-Dideoxyecdysone => 2-Deoxyecdysone. 2,22-Dideoxyecdysone + Oxygen + 2 Reduced adrenal ferredoxin + 2 H+ <=> 2-Deoxyecdysone + 2 Oxidized adrenal ferredoxin + H2O (R08134, EC 1.14.15.44). Catalysed by 3-dehydro-2,22-dideoxyecdysone 22-hydroxylase: dib (105428630).
3) 2-Deoxyecdysone <=> Ecdysone (R08135, EC 1.14.-.-). Catalysed by ecdysteroid 2-hydroxylase: sad (105433831).
4) Ecdysone => 20-Hydroxyecdysone. Ecdysone + Reduced acceptor + Oxygen <=> 20-Hydroxyecdysone + Acceptor + H2O (R02374, EC 1.14.99.22). Catalysed by ecdysone 20-monooxygenase: shd (105423368).

[Further reactions]
- Juvenile hormone III acid => (10S)-Juvenile hormone III acid diol. Juvenile hormone III acid + H2O <=> (10S)-Juvenile hormone III acid diol (R08152). Catalysed by juvenile hormone epoxide hydrolase: 105426923, 105433389.
- Juvenile hormone III => (10S)-Juvenile hormone III diol. Juvenile hormone III + H2O <=> (10S)-Juvenile hormone III diol (R08153). Catalysed by juvenile hormone epoxide hydrolase: 105426923, 105433389.
- 20-Hydroxyecdysone <=> 20,26-Dihydroxyecdysone (R08143, EC 1.14.-.-). Catalysed by 26-hydroxylase: Cyp18a1 (105423704).
- Cholesterol => 7-Dehydrocholesterol. Cholesterol + Oxygen + NADH + H+ <=> 7-Dehydrocholesterol + NAD+ + 2 H2O (R11007, EC 1.14.19.21). Catalysed by cholesterol 7-desaturase: nvd (105430807).
- 7-Dehydrocholesterol <=> 14alpha-Hydroxy-5beta-cholest-7-ene-3,6-dione (R08132). Catalysed by cytochrome P450 family 307 subfamily A: 105426322.
- 14alpha-Hydroxy-5beta-cholest-7-ene-3,6-dione <=> 2,22-Dideoxy-3-dehydroecdysone (R08136, EC 1.14.-.-). Catalysed by ecdysteroid 25-hydroxylase: phtm.
- 2,22-Dideoxy-3-dehydroecdysone => 3-Dehydro-2-deoxyecdysone. 2,22-Dideoxy-3-dehydroecdysone + Oxygen + 2 Reduced adrenal ferredoxin + 2 H+ <=> 3-Dehydro-2-deoxyecdysone + 2 Oxidized adrenal ferredoxin + H2O (R08138, EC 1.14.15.44). Catalysed by 3-dehydro-2,22-dideoxyecdysone 22-hydroxylase: dib.
- 3-Dehydro-2-deoxyecdysone <=> 3-Dehydroecdysone (R08139, EC 1.14.-.-). Catalysed by ecdysteroid 2-hydroxylase: sad.
- Cholesterol => 7-Dehydrocholesterol. Cholesterol + Oxygen + NADPH + H+ <=> 7-Dehydrocholesterol + NADP+ + 2 H2O (R11008, EC 1.14.19.21). Catalysed by cholesterol 7-desaturase: nvd.

[Modules complete in this genome]
- Molting hormone biosynthesis, insects, 2,22,25-trideoxyecdysone => ecdysone => 20-hydroxyecdysone (M01013)
- Juvenile hormone biosynthesis, insects, farnesyl-PP => juvenile hormone III (M01047)
